One subsystem of ecMitoYeast (mitoYeast-GEM), a genome-scale metabolic model of Saccharomyces cerevisiae S288C: 233 reactions and 107 genes (part 2 of 2).

109. glyceraldehyde-3-phosphate dehydrogenase (No1)
   3.0525e-05 holo_prot_P00359 + pmet_r_0486 → 1,3-bisphospho-D-glycerate + H+ + NADH  (cytoplasm)
   Genes: TDH3

110. diphosphoglyceromutase (No1)
   1,3-bisphospho-D-glycerate + 4.8225e-07 holo_prot_P00950 → 2,3-bisphospho-D-glyceric acid + H+  (cytoplasm)
   Genes: GPM1

111. diphosphoglyceromutase (reversible) (No1)
   2,3-bisphospho-D-glyceric acid + H+ + 4.8225e-07 holo_prot_P00950 → 1,3-bisphospho-D-glycerate  (cytoplasm)
   Genes: GPM1

112. phosphoglycerate kinase (No1)
   1,3-bisphospho-D-glycerate + ADP + 5.1757e-07 holo_prot_P00560 → 3-phosphonato-D-glycerate(3-) + ATP  (cytoplasm)
   Genes: PGK1

113. phosphoglycerate dehydrogenase (arm)
   3-phosphonato-D-glycerate(3-) + NAD → pmet_r_0891  (cytoplasm)
   Genes: SER3 or SER33

114. phosphoglycerate dehydrogenase (No1)
   8.9318e-07 holo_prot_P40054 + pmet_r_0891 → 3-phospho-hydroxypyruvate + H+ + NADH  (cytoplasm)
   Genes: SER3

115. phosphoglycerate dehydrogenase (No2)
   8.9318e-07 holo_prot_P40510 + pmet_r_0891 → 3-phospho-hydroxypyruvate + H+ + NADH  (cytoplasm)
   Genes: SER33

116. phosphoglycerate mutase (arm)
   3-phosphonato-D-glycerate(3-) → pmet_r_0893  (cytoplasm)
   Genes: YOR283W or GPM1

117. phosphoglycerate mutase (No1)
   3.3347e-07 holo_prot_Q12040 + pmet_r_0893 → 2-phospho-D-glyceric acid  (cytoplasm)
   Genes: YOR283W

118. enolase (arm)
   2-phospho-D-glyceric acid → pmet_r_0366  (cytoplasm)
   Genes: ERR2 or ENO1 or ENO2 or ERR3 or ERR1

119. enolase (No1)
   1.2077e-06 holo_prot_P0CX11 + pmet_r_0366 → H2O + phosphoenolpyruvate  (cytoplasm)
   Genes: ERR2

120. enolase (reversible) (arm)
   H2O + phosphoenolpyruvate → pmet_r_0366_REV  (cytoplasm)
   Genes: ERR2 or ENO1 or ENO2 or ERR3 or ERR1

121. enolase (reversible) (No1)
   8.1531e-06 holo_prot_P0CX11 + pmet_r_0366_REV → 2-phospho-D-glyceric acid  (cytoplasm)
   Genes: ERR2

122. phosphoglycerate mutase (reversible) (arm)
   2-phospho-D-glyceric acid → pmet_r_0893_REV  (cytoplasm)
   Genes: YOR283W or GPM1

123. phosphoglycerate mutase (reversible) (No1)
   3.3347e-07 holo_prot_Q12040 + pmet_r_0893_REV → 3-phosphonato-D-glycerate(3-)  (cytoplasm)
   Genes: YOR283W

124. phosphoglycerate kinase (reversible) (No1)
   3-phosphonato-D-glycerate(3-) + ATP + 5.1757e-07 holo_prot_P00560 → 1,3-bisphospho-D-glycerate + ADP  (cytoplasm)
   Genes: PGK1

125. glyceraldehyde-3-phosphate dehydrogenase (reversible) (arm)
   1,3-bisphospho-D-glycerate + H+ + NADH → pmet_r_0486_REV  (cytoplasm)
   Genes: TDH3 or TDH1 or TDH2

126. glyceraldehyde-3-phosphate dehydrogenase (reversible) (No1)
   3.0525e-05 holo_prot_P00359 + pmet_r_0486_REV → glyceraldehyde 3-phosphate + NAD + phosphate  (cytoplasm)
   Genes: TDH3

127. transaldolase (arm)
   glyceraldehyde 3-phosphate + sedoheptulose 7-phosphate → pmet_r_1048  (cytoplasm)
   Genes: NQM1 or TAL1

128. transaldolase (No1)
   2.1368e-05 holo_prot_P53228 + pmet_r_1048 → D-erythrose 4-phosphate + D-fructose 6-phosphate  (cytoplasm)
   Genes: NQM1

129. transketolase 2 (arm)
   D-erythrose 4-phosphate + D-xylulose 5-phosphate → pmet_r_1050  (cytoplasm)
   Genes: TKL2 or TKL1

130. transketolase 2 (No1)
   4.0258e-06 holo_prot_P33315 + pmet_r_1050 → D-fructose 6-phosphate + glyceraldehyde 3-phosphate  (cytoplasm)
   Genes: TKL2

131. phosphofructokinase (arm)
   ATP + D-fructose 6-phosphate → pmet_r_0886  (cytoplasm)
   Genes: PFK2 or (PFK1 and PFK2)

132. phosphofructokinase (No1)
   7.7809e-07 holo_prot_P16862 + pmet_r_0886 → ADP + D-fructose 1,6-bisphosphate + H+  (cytoplasm)
   Genes: PFK2

133. fructose-bisphosphatase (No1)
   D-fructose 1,6-bisphosphate + H2O + 3.9853e-06 holo_prot_P09201 → D-fructose 6-phosphate + phosphate  (cytoplasm)
   Genes: FBP1

134. glucose-6-phosphate isomerase (reversible) (No1)
   D-fructose 6-phosphate + 4.0552e-07 holo_prot_P12709 → D-glucose 6-phosphate  (cytoplasm)
   Genes: PGI1

135. glucose-6-phosphate isomerase (No1)
   D-glucose 6-phosphate + 4.0552e-07 holo_prot_P12709 → D-fructose 6-phosphate  (cytoplasm)
   Genes: PGI1

136. transaldolase (reversible) (arm)
   D-erythrose 4-phosphate + D-fructose 6-phosphate → pmet_r_1048_REV  (cytoplasm)
   Genes: NQM1 or TAL1 Closed in the default model.

137. transaldolase (reversible) (No1)
   1.213e-05 holo_prot_P53228 + pmet_r_1048_REV → glyceraldehyde 3-phosphate + sedoheptulose 7-phosphate  (cytoplasm)
   Genes: NQM1

138. fructose-bisphosphate aldolase (reversible) (No1)
   dihydroxyacetone phosphate + glyceraldehyde 3-phosphate + 8.547e-06 holo_prot_P14540 → D-fructose 1,6-bisphosphate  (cytoplasm)
   Genes: FBA1

139. fructose-bisphosphate aldolase (No1)
   D-fructose 1,6-bisphosphate + 8.547e-06 holo_prot_P14540 → dihydroxyacetone phosphate + glyceraldehyde 3-phosphate  (cytoplasm)
   Genes: FBA1

140. triose-phosphate isomerase (No1)
   dihydroxyacetone phosphate + 3.2067e-08 holo_prot_P00942 → glyceraldehyde 3-phosphate  (cytoplasm)
   Genes: TPI1

141. transketolase 1 (reversible) (arm)
   glyceraldehyde 3-phosphate + sedoheptulose 7-phosphate → pmet_r_1049_REV  (cytoplasm)
   Genes: TKL2 or TKL1

142. transketolase 1 (reversible) (No1)
   4.0258e-06 holo_prot_P33315 + pmet_r_1049_REV → D-xylulose 5-phosphate + ribose-5-phosphate  (cytoplasm)
   Genes: TKL2

143. ribulose 5-phosphate 3-epimerase (reversible) (No1)
   D-xylulose 5-phosphate + 2.4474e-06 holo_prot_P46969 → D-ribulose 5-phosphate  (cytoplasm)
   Genes: RPE1

144. ribulose 5-phosphate 3-epimerase (No1)
   D-ribulose 5-phosphate + 2.4474e-06 holo_prot_P46969 → D-xylulose 5-phosphate  (cytoplasm)
   Genes: RPE1

145. ribose-5-phosphate isomerase (reversible) (No1)
   ribose-5-phosphate + 2.8935e-05 holo_prot_Q12189 → D-ribulose 5-phosphate  (cytoplasm)
   Genes: RKI1

146. transketolase 1 (reversible) (No2)
   4.0258e-06 holo_prot_P23254 + pmet_r_1049_REV → D-xylulose 5-phosphate + ribose-5-phosphate  (cytoplasm)
   Genes: TKL1

147. transketolase 2 (reversible) (arm)
   D-fructose 6-phosphate + glyceraldehyde 3-phosphate → pmet_r_1050_REV  (cytoplasm)
   Genes: TKL2 or TKL1

148. transketolase 2 (reversible) (No1)
   4.0258e-06 holo_prot_P33315 + pmet_r_1050_REV → D-erythrose 4-phosphate + D-xylulose 5-phosphate  (cytoplasm)
   Genes: TKL2

149. sedoheptulose 1,7-bisphosphate D-glyceraldehyde-3-phosphate-lyase (reversible) (No1)
   D-erythrose 4-phosphate + dihydroxyacetone phosphate → sedoheptulose 1,7-bisphosphate  (cytoplasm)
   Genes: FBA1

150. sedoheptulose 1,7-bisphosphate D-glyceraldehyde-3-phosphate-lyase (No1)
   sedoheptulose 1,7-bisphosphate → D-erythrose 4-phosphate + dihydroxyacetone phosphate  (cytoplasm)
   Genes: FBA1

151. D-fructose 1-phosphate D-glyceraldehyde-3-phosphate-lyase (reversible) (No1)
   D-glyceraldehyde + dihydroxyacetone phosphate → D-fructose 1-phosphate  (cytoplasm)
   Genes: FBA1

152. D-fructose 1-phosphate D-glyceraldehyde-3-phosphate-lyase (No1)
   D-fructose 1-phosphate → D-glyceraldehyde + dihydroxyacetone phosphate  (cytoplasm)
   Genes: FBA1

153. sedoheptulose bisphosphatase (No1)
   sedoheptulose 1,7-bisphosphate + 6.6138e-05 holo_prot_P36136 → phosphate + sedoheptulose 7-phosphate  (cytoplasm)
   Genes: SHB17

154. phosphofructokinase (s7p) (arm)
   ATP + sedoheptulose 7-phosphate → pmet_r_0887  (cytoplasm)
   Genes: PFK2 or (PFK1 and PFK2)

155. phosphofructokinase (s7p) (No1)
   7.7809e-07 holo_prot_P16862 + pmet_r_0887 → ADP + H+ + sedoheptulose 1,7-bisphosphate  (cytoplasm)
   Genes: PFK2

156. phosphofructokinase (s7p) (No2)
   4.3268e-07 holo_prot_P16861 + 4.3268e-07 holo_prot_P16862 + pmet_r_0887 → ADP + H+ + sedoheptulose 1,7-bisphosphate  (cytoplasm)
   Genes: PFK1 and PFK2

157. transketolase 2 (reversible) (No2)
   4.0258e-06 holo_prot_P23254 + pmet_r_1050_REV → D-erythrose 4-phosphate + D-xylulose 5-phosphate  (cytoplasm)
   Genes: TKL1

158. triose-phosphate isomerase (reversible) (No1)
   glyceraldehyde 3-phosphate + 3.2067e-08 holo_prot_P00942 → dihydroxyacetone phosphate  (cytoplasm)
   Genes: TPI1

159. transaldolase (reversible) (No2)
   3.7037e-06 holo_prot_P15019 + pmet_r_1048_REV → glyceraldehyde 3-phosphate + sedoheptulose 7-phosphate  (cytoplasm)
   Genes: TAL1

160. phosphofructokinase (No2)
   4.3268e-07 holo_prot_P16861 + 4.3268e-07 holo_prot_P16862 + pmet_r_0886 → ADP + D-fructose 1,6-bisphosphate + H+  (cytoplasm)
   Genes: PFK1 and PFK2

161. transketolase 2 (No2)
   4.0258e-06 holo_prot_P23254 + pmet_r_1050 → D-fructose 6-phosphate + glyceraldehyde 3-phosphate  (cytoplasm)
   Genes: TKL1

162. transaldolase (No2)
   7.8027e-06 holo_prot_P15019 + pmet_r_1048 → D-erythrose 4-phosphate + D-fructose 6-phosphate  (cytoplasm)
   Genes: TAL1

163. glyceraldehyde-3-phosphate dehydrogenase (reversible) (No2)
   9.57854e-06 holo_prot_P00360 + pmet_r_0486_REV → glyceraldehyde 3-phosphate + NAD + phosphate  (cytoplasm)
   Genes: TDH1

164. glyceraldehyde-3-phosphate dehydrogenase (reversible) (No3)
   1.66334e-05 holo_prot_P00358 + pmet_r_0486_REV → glyceraldehyde 3-phosphate + NAD + phosphate  (cytoplasm)
   Genes: TDH2

165. phosphoglycerate mutase (reversible) (No2)
   4.8225e-07 holo_prot_P00950 + pmet_r_0893_REV → 3-phosphonato-D-glycerate(3-)  (cytoplasm)
   Genes: GPM1

166. enolase (reversible) (No2)
   1.20773e-06 holo_prot_P00924 + pmet_r_0366_REV → 2-phospho-D-glyceric acid  (cytoplasm)
   Genes: ENO1

167. enolase (reversible) (No3)
   3.9124e-06 holo_prot_P00925 + pmet_r_0366_REV → 2-phospho-D-glyceric acid  (cytoplasm)
   Genes: ENO2

168. enolase (reversible) (No4)
   8.1531e-06 holo_prot_P42222 + pmet_r_0366_REV → 2-phospho-D-glyceric acid  (cytoplasm)
   Genes: ERR3

169. enolase (reversible) (No5)
   8.1531e-06 holo_prot_P0CX10 + pmet_r_0366_REV → 2-phospho-D-glyceric acid  (cytoplasm)
   Genes: ERR1

170. enolase (No2)
   1.20773e-06 holo_prot_P00924 + pmet_r_0366 → H2O + phosphoenolpyruvate  (cytoplasm)
   Genes: ENO1

171. enolase (No3)
   3.9124e-06 holo_prot_P00925 + pmet_r_0366 → H2O + phosphoenolpyruvate  (cytoplasm)
   Genes: ENO2

172. enolase (No4)
   1.2077e-06 holo_prot_P42222 + pmet_r_0366 → H2O + phosphoenolpyruvate  (cytoplasm)
   Genes: ERR3

173. enolase (No5)
   1.2077e-06 holo_prot_P0CX10 + pmet_r_0366 → H2O + phosphoenolpyruvate  (cytoplasm)
   Genes: ERR1

174. phosphoglycerate mutase (No2)
   4.8225e-07 holo_prot_P00950 + pmet_r_0893 → 2-phospho-D-glyceric acid  (cytoplasm)
   Genes: GPM1

175. glyceraldehyde-3-phosphate dehydrogenase (No2)
   9.57854e-06 holo_prot_P00360 + pmet_r_0486 → 1,3-bisphospho-D-glycerate + H+ + NADH  (cytoplasm)
   Genes: TDH1

176. glyceraldehyde-3-phosphate dehydrogenase (No3)
   1.66334e-05 holo_prot_P00358 + pmet_r_0486 → 1,3-bisphospho-D-glycerate + H+ + NADH  (cytoplasm)
   Genes: TDH2

177. transketolase 1 (No2)
   4.0258e-06 holo_prot_P23254 + pmet_r_1049 → glyceraldehyde 3-phosphate + sedoheptulose 7-phosphate  (cytoplasm)
   Genes: TKL1

178. phosphogluconate dehydrogenase (No2)
   7.6313e-06 holo_prot_P38720 + pmet_r_0889 → carbon dioxide + D-ribulose 5-phosphate + NADPH  (cytoplasm)
   Genes: GND1

179. 6-phosphogluconolactonase (No2)
   2.7778e-05 holo_prot_P38858 + pmet_r_0091 → 6-phospho-D-gluconate + H+  (cytoplasm)
   Genes: SOL3

180. 5,10-methylenetetrahydrofolate reductase (NADPH) (No2)
   1.7361e-06 holo_prot_P46151 + pmet_r_0080 → 5-methyltetrahydrofolate + NADP(+)  (cytoplasm)
   Genes: MET12

181. L-serine deaminase (No1)
   L-serine + 6.9444e-05 holo_prot_P25379 → ammonium + pyruvate  (cytoplasm)
   Genes: CHA1

182. cis-aconitate(3-) to isocitrate (reversible) (No1)
   isocitrate + 1.9384e-06 holo_prot_P19414 → cis-aconitate + H2O  (cytoplasm)
   Genes: ACO1

183. cis-aconitate(3-) to isocitrate (No1)
   cis-aconitate + H2O + 1.9384e-06 holo_prot_P19414 → isocitrate  (cytoplasm)
   Genes: ACO1

184. citrate to cis-aconitate(3-), cytoplasmic (reversible) (No1)
   cis-aconitate + H2O + 1.9384e-06 holo_prot_P19414 → citrate  (cytoplasm)
   Genes: ACO1

185. citrate to cis-aconitate(3-), cytoplasmic (No1)
   citrate + 1.9384e-06 holo_prot_P19414 → cis-aconitate + H2O  (cytoplasm)
   Genes: ACO1

186. phosphoserine phosphatase (L-serine) (No1)
   3-phospho-serine + H2O + 3.4549e-07 holo_prot_P42941 → L-serine + phosphate  (cytoplasm)
   Genes: SER2

187. malate dehydrogenase, cytoplasmic (reversible) (No1)
   H+ + NADH + oxaloacetate + 3.2413e-08 holo_prot_P22133 → (S)-malate + NAD  (cytoplasm)
   Genes: MDH2

188. fumarase, cytoplasmic (reversible) (No1)
   (S)-malate + 2.6838e-07 holo_prot_P08417 → fumarate + H2O  (cytoplasm)
   Genes: FUM1

189. fumarase, cytoplasmic (No1)
   fumarate + H2O + 2.6838e-07 holo_prot_P08417 → (S)-malate  (cytoplasm)
   Genes: FUM1

190. pyruvate carboxylase (No2)
   4.6296e-06 holo_prot_P11154 + pmet_r_0958 → ADP + H+ + oxaloacetate + phosphate  (cytoplasm)
   Genes: PYC1

191. pyruvate kinase (No2)
   1.1973e-06 holo_prot_P52489 + pmet_r_0962 → ATP + pyruvate  (cytoplasm)
   Genes: PYK2

192. malate synthase (No2)
   1.4468e-05 holo_prot_P30952 + pmet_r_0716 → (S)-malate + coenzyme A + H+  (cytoplasm)
   Genes: MLS1

193. acetyl-CoA synthetase (No2)
   4.4516e-06 holo_prot_P52910 + pmet_r_0112 → acetyl-CoA + AMP + diphosphate  (cytoplasm)
   Genes: ACS2

194. cysteine synthase (No2)
   1.1973e-06 holo_prot_P53206 + pmet_r_0312 → acetate + H+ + L-cysteine  (cytoplasm)
   Genes: MCY1

195. dihydroxyacetone kinase (arm)
   ATP + glycerone → pmet_r_0354  (cytoplasm)
   Genes: DAK2 or DAK1

196. dihydroxyacetone kinase (No1)
   1.1564e-05 holo_prot_P43550 + pmet_r_0354 → ADP + dihydroxyacetone phosphate + H+  (cytoplasm)
   Genes: DAK2

197. dihydroxyacetone kinase (No2)
   1.1564e-05 holo_prot_P54838 + pmet_r_0354 → ADP + dihydroxyacetone phosphate + H+  (cytoplasm)
   Genes: DAK1

198. hexokinase (D-fructose:ATP) (arm)
   ATP + D-fructose → pmet_r_0533  (cytoplasm)
   Genes: NGK1 or HXK1 or HXK2

199. hexokinase (D-fructose:ATP) (No1)
   4.4587e-06 holo_prot_Q06204 + pmet_r_0533 → ADP + D-fructose 6-phosphate + H+  (cytoplasm)
   Genes: NGK1

200. hexokinase (D-fructose:ATP) (No2)
   1.0138e-06 holo_prot_P04806 + pmet_r_0533 → ADP + D-fructose 6-phosphate + H+  (cytoplasm)
   Genes: HXK1

201. hexokinase (D-fructose:ATP) (No3)
   2.1924e-06 holo_prot_P04807 + pmet_r_0533 → ADP + D-fructose 6-phosphate + H+  (cytoplasm)
   Genes: HXK2

202. hexokinase (D-glucose:ATP) (arm)
   ATP + D-glucose → pmet_r_0534  (cytoplasm)
   Genes: NGK1 or GLK1 or HXK1 or HXK2

203. hexokinase (D-glucose:ATP) (No1)
   0.00016633 holo_prot_Q06204 + pmet_r_0534 → ADP + D-glucose 6-phosphate + H+  (cytoplasm)
   Genes: NGK1

204. hexokinase (D-glucose:ATP) (No2)
   1.0138e-06 holo_prot_P17709 + pmet_r_0534 → ADP + D-glucose 6-phosphate + H+  (cytoplasm)
   Genes: GLK1

205. hexokinase (D-glucose:ATP) (No3)
   1.0138e-06 holo_prot_P04806 + pmet_r_0534 → ADP + D-glucose 6-phosphate + H+  (cytoplasm)
   Genes: HXK1

206. hexokinase (D-glucose:ATP) (No4)
   2.1924e-06 holo_prot_P04807 + pmet_r_0534 → ADP + D-glucose 6-phosphate + H+  (cytoplasm)
   Genes: HXK2

207. hexokinase (D-mannose:ATP) (arm)
   ATP + D-mannose → pmet_r_0535  (cytoplasm)
   Genes: NGK1 or HXK1 or HXK2

208. hexokinase (D-mannose:ATP) (No1)
   4.4587e-06 holo_prot_Q06204 + pmet_r_0535 → ADP + D-mannose 6-phosphate + H+  (cytoplasm)
   Genes: NGK1

209. hexokinase (D-mannose:ATP) (No2)
   1.0138e-06 holo_prot_P04806 + pmet_r_0535 → ADP + D-mannose 6-phosphate + H+  (cytoplasm)
   Genes: HXK1

210. hexokinase (D-mannose:ATP) (No3)
   2.1924e-06 holo_prot_P04807 + pmet_r_0535 → ADP + D-mannose 6-phosphate + H+  (cytoplasm)
   Genes: HXK2

211. isocitrate dehydrogenase (NADP+), peroxisomal (No1)
   isocitrate [peroxisome] + NADP(+) [peroxisome] + 4.7646e-06 holo_prot_P53982 [cytoplasm] → 2-oxoglutarate [peroxisome] + carbon dioxide [peroxisome] + NADPH [peroxisome]
   Genes: IDP3

212. aspartate transaminase (No1)
   2-oxoglutarate [peroxisome] + L-aspartate [peroxisome] + 8.6266e-07 holo_prot_P23542 [cytoplasm] → L-glutamate [peroxisome] + oxaloacetate [peroxisome]
   Genes: AAT2

213. tyrosine transaminase (No1)
   3-(4-hydroxyphenyl)pyruvate [peroxisome] + L-glutamate [peroxisome] + 4.1459e-07 holo_prot_P23542 [cytoplasm] → 2-oxoglutarate [peroxisome] + L-tyrosine [peroxisome]
   Genes: AAT2

214. L-erythro-4-hydroxyglutamate:2-oxoglutarate aminotransferase (No1)
   2-oxoglutarate [peroxisome] + erythro-4-hydroxy-L-glutamic acid [peroxisome] + 8.6266e-07 holo_prot_P23542 [cytoplasm] → 4-hydroxy-2-oxoglutarate [peroxisome] + L-glutamate [peroxisome]
   Genes: AAT2

215. aspartate transaminase (reversible) (No1)
   L-glutamate [peroxisome] + oxaloacetate [peroxisome] + 4.8393e-07 holo_prot_P23542 [cytoplasm] → 2-oxoglutarate [peroxisome] + L-aspartate [peroxisome]
   Genes: AAT2

216. citrate synthase, peroxisomal (No1)
   acetyl-CoA [peroxisome] + H2O [peroxisome] + oxaloacetate [peroxisome] + 2.4802e-05 holo_prot_P08679 [cytoplasm] → citrate [peroxisome] + coenzyme A [peroxisome] + H+ [peroxisome]
   Genes: CIT2

217. malate dehydrogenase, peroxisomal (reversible) (No1)
   H+ [peroxisome] + NADH [peroxisome] + oxaloacetate [peroxisome] + 3.2413e-08 holo_prot_P32419 [cytoplasm] → (S)-malate [peroxisome] + NAD [peroxisome]
   Genes: MDH3

218. malate dehydrogenase, peroxisomal (No1)
   (S)-malate [peroxisome] + NAD [peroxisome] + 1.5432e-05 holo_prot_P32419 [cytoplasm] → H+ [peroxisome] + NADH [peroxisome] + oxaloacetate [peroxisome]
   Genes: MDH3

219. L-threonine deaminase (No1)
   L-threonine + 2.6455e-05 holo_prot_P25379 → 2-oxobutanoate + ammonium  (cytoplasm)
   Genes: CHA1

220. L-threonine deaminase (arm)
   L-threonine → pmet_r_0693  (mitochondrion)
   Genes: ILV1 or CHA1

221. L-threonine deaminase (No1)
   9.6787e-07 holo_prot_P00927 + pmet_r_0693 → 2-oxobutanoate + ammonium  (mitochondrion)
   Genes: ILV1

222. L-threonine deaminase (No2)
   2.6455e-05 holo_prot_P25379 + pmet_r_0693 → 2-oxobutanoate + ammonium  (mitochondrion)
   Genes: CHA1

223. malate synthase (No1)
   acetyl-CoA [peroxisome] + glyoxylate [peroxisome] + H2O [peroxisome] + 1.4468e-05 holo_prot_P30952 [cytoplasm] → (S)-malate [peroxisome] + coenzyme A [peroxisome] + H+ [peroxisome]
   Genes: MLS1

224. methylisocitrate lyase (No1)
   (2S,3R)-3-hydroxybutane-1,2,3-tricarboxylic acid + 2.1044e-05 holo_prot_Q12031 → pyruvate + succinate  (mitochondrion)
   Genes: ICL2

225. O-acetylhomoserine (thiol)-lyase (No1)
   methanethiol + O-acetyl-L-homoserine + 1.1574e-06 holo_prot_P06106 → acetate + H+ + L-methionine  (cytoplasm)
   Genes: MET17

226. O-acetylhomoserine (thiol)-lyase (No1)
   hydrogen sulfide + O-acetyl-L-homoserine + 2.3148e-05 holo_prot_P06106 → acetate + H+ + L-homocysteine  (cytoplasm)
   Genes: MET17

227. tetrahydrofolate aminomethyltransferase (No1)
   5,10-methenyl-THF + H2O + 1.6898e-07 holo_prot_P39726 + 1.6898e-07 holo_prot_P09624 + 1.6898e-07 holo_prot_P48015 + 1.6898e-07 holo_prot_P49095 → 5-formyltetrahydrofolic acid + H+  (mitochondrion)
   Genes: GCV3 and GCV1 and LPD1 and GCV2

228. formaldehyde dehydrogenase (No1)
   formaldehyde + glutathione + NAD + 0.00021701 holo_prot_P32771 → H+ + NADH + S-formylglutathione  (cytoplasm)
   Genes: SFA1

229. S-formylglutathione hydralase (No1)
   H2O + S-formylglutathione + 9.7466e-06 holo_prot_P40363 → formate + glutathione + H+  (cytoplasm)
   Genes: YJL068C

230. formate dehydrogenase (No1)
   formate + NAD + 4.9603e-05 holo_prot_Q08911 → carbon dioxide + NADH  (cytoplasm)
   Genes: FDH1

231. S-formylglutathione hydralase (reversible) (No1)
   formate + glutathione + H+ + 2.3946e-06 holo_prot_P40363 → H2O + S-formylglutathione  (cytoplasm)
   Genes: YJL068C

232. itaconate-CoA ligase (ADP-forming) (No1)
   ATP + coenzyme A + itaconate + 4.7241e-06 holo_prot_P53312 + 4.7241e-06 holo_prot_P53598 → ADP + itaconyl-CoA + phosphate  (mitochondrion)
   Genes: LSC2 and LSC1

233. itaconate-CoA ligase (ADP-forming) (reversible) (No1)
   ADP + itaconyl-CoA + phosphate + 1.2626e-05 holo_prot_P53312 + 1.2626e-05 holo_prot_P53598 → ATP + coenzyme A + itaconate  (mitochondrion)
   Genes: LSC2 and LSC1

Subsystem: Carbon metabolism